Organism: Paracoccidioides lutzii. Proteins placed by automatic annotation (unreviewed entries).

Sub-pathway: UMP from uridine
Step 1 of 1: uridine/cytidine kinase (EC 2.7.1.48). Genes: PAAG_02271 (C1GVJ4)
  uridine + ATP = UMP + ADP + H(+) [RHEA:16825]
  cytidine + ATP = CMP + ADP + H(+) [RHEA:24674]

Pathway: UMP biosynthesis via salvage pathway (pyrimidine metabolism) in Paracoccidioides lutzii.
